Pathway: Benzoate degradation - Achromobacter mucicolens
KEGG pathway amui00362
Organism: Achromobacter mucicolens (Prokaryotes > Bacteria > Betaproteobacteria > Achromobacter)
Derived from the reference map by orthology, which does not show that the pathway is active here.
Only part of this genome's gene assignments is listed here.
Class: Metabolism > Xenobiotics biodegradation and metabolism

Catechol ortho-cleavage, catechol => 3-oxoadipate (module M00568, complete in this genome):
1) Catechol => cis,cis-Muconate. Catechol + Oxygen <=> cis,cis-Muconate (R00817, EC 1.13.11.1). Catalysed by catechol 1,2-dioxygenase: catA (PE062_18445).
2) cis,cis-Muconate <=> (S)-5-Oxo-2,5-dihydrofuran-2-acetate. Reaction R06989.
3) (S)-5-Oxo-2,5-dihydrofuran-2-acetate <=> 2-Oxo-2,3-dihydrofuran-5-acetate (R06990, EC 5.3.3.4). Catalysed by muconolactone D-isomerase: catC (PE062_21445).
4) 2-Oxo-2,3-dihydrofuran-5-acetate => 3-Oxoadipate. 2-Oxo-2,3-dihydrofuran-5-acetate + H2O <=> 3-Oxoadipate (R02991, EC 3.1.1.24). Catalysed by 3-oxoadipate enol-lactonase: pcaD (PE062_21455).

Further reactions:
Cyclohexane-1-carboxylate => trans-4-Hydroxycyclohexanecarboxylate. Cyclohexane-1-carboxylate + 2 Reduced ferredoxin + Oxygen + 2 H+ <=> trans-4-Hydroxycyclohexanecarboxylate + 2 Oxidized ferredoxin + H2O (R13327, EC 1.14.15.40). Catalysed by 3-phenylpropionate/trans-cinnamate dioxygenase ferredoxin reductase component: PE062_20975.
3-Oxoadipyl-CoA => Succinyl-CoA + Acetyl-CoA. Succinyl-CoA + Acetyl-CoA <=> CoA + 3-Oxoadipyl-CoA (R00829, EC 2.3.1.174). Catalysed by 3-oxoadipyl-CoA thiolase: pcaF (PE062_12765).
2-Carboxy-2,5-dihydro-5-oxofuran-2-acetate <=> 2-Oxo-2,3-dihydrofuran-5-acetate. 2-Carboxy-2,5-dihydro-5-oxofuran-2-acetate <=> 2-Oxo-2,3-dihydrofuran-5-acetate + CO2 (R03470, EC 4.1.1.44). Catalysed by 4-carboxymuconolactone decarboxylase: PE062_04860, PE062_12975, PE062_15645, PE062_20155, PE062_21750.
Parapyruvate => Pyruvate. Parapyruvate <=> 2 Pyruvate (R00008, EC 4.1.3.17). Catalysed by 4-hydroxy-4-methyl-2-oxoglutarate aldolase: PE062_20840.
Benzoyl-CoA => 2,3-Epoxy-2,3-dihydrobenzoyl-CoA. Benzoyl-CoA + NADPH + H+ + Oxygen <=> 2,3-Epoxy-2,3-dihydrobenzoyl-CoA + NADP+ + H2O (R09555, EC 1.14.13.208). Catalysed by benzoyl-CoA 2,3-epoxidase subunit A: boxA (PE062_16805); benzoyl-CoA 2,3-epoxidase subunit B: boxB (PE062_16810).
2,3-Epoxy-2,3-dihydrobenzoyl-CoA => 3,4-Didehydroadipyl-CoA semialdehyde. 2,3-Epoxy-2,3-dihydrobenzoyl-CoA + 2 H2O <=> 3,4-Didehydroadipyl-CoA semialdehyde + Formate (R09556, EC 4.1.2.44). Catalysed by benzoyl-CoA-dihydrodiol lyase: boxC (PE062_16815).
3-Hydroxypimeloyl-CoA => 3-Oxopimeloyl-CoA. 3-Hydroxypimeloyl-CoA + NAD+ <=> 3-Oxopimeloyl-CoA + NADH + H+ (R05305, EC 1.1.1.35). Catalysed by 3-hydroxyacyl-CoA dehydrogenase / enoyl-CoA hydratase / 3-hydroxybutyryl-CoA epimerase: PE062_14550; 3-hydroxyacyl-CoA dehydrogenase: PE062_11425.
Crotonoyl-CoA => (S)-3-Hydroxybutanoyl-CoA. (S)-3-Hydroxybutanoyl-CoA <=> Crotonoyl-CoA + H2O (R03026, EC 4.2.1.17). Catalysed by 3-hydroxyacyl-CoA dehydrogenase / enoyl-CoA hydratase / 3-hydroxybutyryl-CoA epimerase: PE062_14550.
(S)-3-Hydroxybutanoyl-CoA => Acetoacetyl-CoA. (S)-3-Hydroxybutanoyl-CoA + NADP+ <=> Acetoacetyl-CoA + NADPH + H+ (R01976, EC 1.1.1.157). Catalysed by 3-hydroxybutyryl-CoA dehydrogenase: PE062_06600, PE062_21415, PE062_25980.
Acetoacetyl-CoA => Acetyl-CoA. 2 Acetyl-CoA <=> CoA + Acetoacetyl-CoA (R00238, EC 2.3.1.9). Catalysed by acetyl-CoA C-acetyltransferase: PE062_11430, PE062_14160, PE062_14545.
2-Pyrone-4,6-dicarboxylate => (1E)-4-Oxobut-1-ene-1,2,4-tricarboxylate. 2-Pyrone-4,6-dicarboxylate + H2O <=> (1E)-4-Oxobut-1-ene-1,2,4-tricarboxylate (R04277, EC 3.1.1.57). Catalysed by 2-pyrone-4,6-dicarboxylate lactonase: PE062_11790.
4-Carboxy-4-hydroxy-2-oxoadipate <=> Oxaloacetate + Pyruvate (R00350, EC 4.1.3.17). Catalysed by 4-hydroxy-4-methyl-2-oxoglutarate aldolase: PE062_20840.
(1R,6S)-1,6-Dihydroxycyclohexa-2,4-diene-1-carboxylate => Catechol. (1R,6S)-1,6-Dihydroxycyclohexa-2,4-diene-1-carboxylate + NAD+ <=> Catechol + NADH + CO2 + H+ (R00813, EC 1.3.1.25). Catalysed by dihydroxycyclohexadiene carboxylate dehydrogenase: PE062_18435.

Modules complete in this genome:
Catechol ortho-cleavage, catechol => 3-oxoadipate (M00568)
